RNA polymerase in Algibacter luteus HNIBRBA226

Genome GCF_030344935.1 (Bacteroidota); 6 of 16 orthologous groups present.

- RpoA, DNA-directed RNA polymerase, alpha subunit/40 kD subunit (COG0202): O5O44_RS04235 (WP_026009904.1, 330 aa)
- RpoB, DNA-directed RNA polymerase, beta subunit/140 kD subunit (COG0085): O5O44_RS12575 (WP_019388705.1, 1270 aa)
- RpoC, DNA-directed RNA polymerase, beta' subunit/160 kD subunit (COG0086): O5O44_RS12570 (WP_019388706.1, 1433 aa)
- RpoD, DNA-directed RNA polymerase, sigma subunit (sigma70/sigma32) (COG0568): O5O44_RS16085 (WP_019387677.1, 287 aa)
- RpoE, DNA-directed RNA polymerase specialized sigma subunit, sigma24 family (COG1595): O5O44_RS00955 (WP_289195365.1, 189 aa), O5O44_RS00990 (WP_289195371.1, 176 aa), O5O44_RS01895 (WP_019388058.1, 180 aa), O5O44_RS03955 (WP_019386236.1, 183 aa), O5O44_RS04300 (WP_289195858.1, 171 aa), O5O44_RS04465 (WP_289195888.1, 169 aa), O5O44_RS05360 (WP_289196043.1, 164 aa), O5O44_RS05695 (WP_019387102.1, 180 aa), O5O44_RS05810 (WP_289196112.1, 174 aa), O5O44_RS05860 (WP_289196121.1, 169 aa), O5O44_RS07975 (WP_289193842.1, 183 aa), O5O44_RS08080 (WP_289193860.1, 190 aa), O5O44_RS08095 (WP_289193861.1, 181 aa), O5O44_RS09825 (WP_019388739.1, 194 aa), O5O44_RS11290 (WP_289194449.1, 186 aa), O5O44_RS11425 (WP_289194469.1, 180 aa), O5O44_RS12490 (WP_289194642.1, 195 aa), O5O44_RS13090 (WP_019387832.1, 177 aa), O5O44_RS13110 (WP_019387836.1, 181 aa), O5O44_RS15530 (WP_289195124.1, 199 aa)
- RpoN, DNA-directed RNA polymerase specialized sigma subunit, sigma54 homolog (COG1508): O5O44_RS00195 (WP_289195263.1, 486 aa)
Not found in this genome: RpoE (COG3343), RpoEps (COG5503), RpoF (COG1460), RpoZ (COG1758), FliA (COG1191), RPB5 (COG2012), RPB7 (COG1095), RPB9 (COG1594), RPB11 (COG1761), RPC10 (COG1996)
